Pathway: Naphthalene degradation - Leucobacter luti
KEGG pathway llut00626
Organism: Leucobacter luti (Prokaryotes > Bacteria > Actinomycetota > Leucobacter)
Projected from a reference pathway through KEGG orthologs, so not all of it need apply to this organism.
Class: Metabolism > Xenobiotics biodegradation and metabolism

Reactions:
* 1-Hydroxymethylnaphthalene => 1-Naphthaldehyde. 1-Hydroxymethylnaphthalene + NAD+ <=> 1-Naphthaldehyde + NADH + H+ (R06917, EC 1.1.1.1). Catalysed by S-(hydroxymethyl)glutathione dehydrogenase / alcohol dehydrogenase: K1X41_03155, K1X41_13950, K1X41_14710; alcohol dehydrogenase, propanol-preferring: adhP (K1X41_02990), K1X41_08015.
* (2-Naphthyl)methanol => 2-Naphthaldehyde. (2-Naphthyl)methanol + NAD+ <=> 2-Naphthaldehyde + NADH + H+ (R06927, EC 1.1.1.1). Catalysed by S-(hydroxymethyl)glutathione dehydrogenase / alcohol dehydrogenase: K1X41_03155, K1X41_13950, K1X41_14710; alcohol dehydrogenase, propanol-preferring: adhP, K1X41_08015.
